# Lysine biosynthesis - Caldichromatium japonicum
KEGG pathway cjap00300
Organism: Caldichromatium japonicum (Prokaryotes > Bacteria > other Gammaproteobacteria > Caldichromatium)
Genes are placed on KEGG's reference pathway by orthology. The organism may not use every step.
Class: Metabolism > Amino acid metabolism

Lysine biosynthesis, succinyl-DAP pathway, aspartate => lysine (module M00016, complete in this genome)
Step 1: L-Aspartate => 4-Phospho-L-aspartate. ATP + L-Aspartate <=> ADP + 4-Phospho-L-aspartate (R00480, EC 2.7.2.4). Catalysed by aspartate kinase: GWK36_06855.
Step 2: 4-Phospho-L-aspartate => L-Aspartate 4-semialdehyde. L-Aspartate 4-semialdehyde + Orthophosphate + NADP+ <=> 4-Phospho-L-aspartate + NADPH + H+ (R02291, EC 1.2.1.11). Catalysed by aspartate-semialdehyde dehydrogenase: asd (GWK36_01135).
Step 3: L-Aspartate 4-semialdehyde => (2S,4S)-4-Hydroxy-2,3,4,5-tetrahydrodipicolinate. L-Aspartate 4-semialdehyde + Pyruvate <=> (2S,4S)-4-Hydroxy-2,3,4,5-tetrahydrodipicolinate + H2O (R10147, EC 4.3.3.7). Catalysed by 4-hydroxy-tetrahydrodipicolinate synthase: GWK36_03290.
Step 4: (2S,4S)-4-Hydroxy-2,3,4,5-tetrahydrodipicolinate => 2,3,4,5-Tetrahydrodipicolinate. 2,3,4,5-Tetrahydrodipicolinate + NAD+ + H2O <=> (2S,4S)-4-Hydroxy-2,3,4,5-tetrahydrodipicolinate + NADH + H+ (R04198, EC 1.17.1.8). Catalysed by 4-hydroxy-tetrahydrodipicolinate reductase: dapB (GWK36_09450). Alternatively: 2,3,4,5-Tetrahydrodipicolinate + NADP+ + H2O <=> (2S,4S)-4-Hydroxy-2,3,4,5-tetrahydrodipicolinate + NADPH + H+ (R04199, EC 1.17.1.8). Catalysed by 4-hydroxy-tetrahydrodipicolinate reductase: dapB.
Step 5: 2,3,4,5-Tetrahydrodipicolinate => N-Succinyl-2-L-amino-6-oxoheptanedioate. Succinyl-CoA + 2,3,4,5-Tetrahydrodipicolinate + H2O <=> CoA + N-Succinyl-2-L-amino-6-oxoheptanedioate (R04365, EC 2.3.1.117). Catalysed by 2,3,4,5-tetrahydropyridine-2,6-dicarboxylate N-succinyltransferase: dapD (GWK36_10530).
Step 6: N-Succinyl-2-L-amino-6-oxoheptanedioate <=> N-Succinyl-LL-2,6-diaminoheptanedioate. N-Succinyl-LL-2,6-diaminoheptanedioate + 2-Oxoglutarate <=> N-Succinyl-2-L-amino-6-oxoheptanedioate + L-Glutamate (R04475, EC 2.6.1.17). Catalysed by acetylornithine/N-succinyldiaminopimelate aminotransferase: GWK36_13785; N-succinyldiaminopimelate aminotransferase: dapC (GWK36_10535).
Step 7: N-Succinyl-LL-2,6-diaminoheptanedioate => LL-2,6-Diaminoheptanedioate. N-Succinyl-LL-2,6-diaminoheptanedioate + H2O <=> Succinate + LL-2,6-Diaminoheptanedioate (R02734, EC 3.5.1.18). Catalysed by succinyl-diaminopimelate desuccinylase: dapE (GWK36_10525).
Step 8: LL-2,6-Diaminoheptanedioate <=> meso-2,6-Diaminoheptanedioate (R02735, EC 5.1.1.7). Catalysed by diaminopimelate epimerase: dapF (GWK36_06935).
Step 9: meso-2,6-Diaminoheptanedioate => L-Lysine. meso-2,6-Diaminoheptanedioate <=> L-Lysine + CO2 (R00451, EC 4.1.1.20). Catalysed by diaminopimelate decarboxylase: lysA (GWK36_06925).

Further reactions
* meso-2,6-Diaminoheptanedioate => UDP-N-acetylmuramoyl-L-alanyl-gamma-D-glutamyl-meso-2,6-diaminopimelate. ATP + UDP-N-acetylmuramoyl-L-alanyl-D-glutamate + meso-2,6-Diaminoheptanedioate <=> ADP + Orthophosphate + UDP-N-acetylmuramoyl-L-alanyl-gamma-D-glutamyl-meso-2,6-diaminopimelate (R02788, EC 6.3.2.13). Catalysed by UDP-N-acetylmuramoyl-L-alanyl-D-glutamate--2,6-diaminopimelate ligase: GWK36_05585.
* UDP-N-acetylmuramoyl-L-alanyl-gamma-D-glutamyl-meso-2,6-diaminopimelate => UDP-N-acetylmuramoyl-L-alanyl-D-glutamyl-6-carboxy-L-lysyl-D-alanyl-D-alanine. ATP + UDP-N-acetylmuramoyl-L-alanyl-gamma-D-glutamyl-meso-2,6-diaminopimelate + D-Alanyl-D-alanine <=> ADP + Orthophosphate + UDP-N-acetylmuramoyl-L-alanyl-D-glutamyl-6-carboxy-L-lysyl-D-alanyl-D-alanine (R04617, EC 6.3.2.10). Catalysed by UDP-N-acetylmuramoyl-tripeptide--D-alanyl-D-alanine ligase: GWK36_07975.
* L-Homoserine <=> L-Aspartate 4-semialdehyde. L-Homoserine + NAD+ <=> L-Aspartate 4-semialdehyde + NADH + H+ (R01773, EC 1.1.1.3). Catalysed by homoserine dehydrogenase: GWK36_09325.
* L-Homoserine <=> L-Aspartate 4-semialdehyde. L-Homoserine + NADP+ <=> L-Aspartate 4-semialdehyde + NADPH + H+ (R01775, EC 1.1.1.3). Catalysed by homoserine dehydrogenase: GWK36_09325.

Modules complete in this genome
* Lysine biosynthesis, succinyl-DAP pathway, aspartate => lysine (M00016)
